# Nitrogen metabolism - Ramlibacter tataouinensis
KEGG pathway rta00910
Organism: Ramlibacter tataouinensis (Prokaryotes > Bacteria > Betaproteobacteria > Ramlibacter)
Derived from the reference map by orthology, which does not show that the pathway is active here.
Class: Metabolism > Energy metabolism

The biological process of the nitrogen cycle is a complex interplay among different microorganisms catalyzing different reactions, where nitrogen is found in various oxidation states ranging from +5 in nitrate to -3 in ammonia. The core nitrogen cycle involves four reduction pathways and two oxidation pathways. Nitrogen fixation is the process of reducing atmospheric molecular nitrogen to ammonia, a biologically useful reduced form incorporated into amino acids and other vital compounds. The ability of fixing atmospheric nitrogen by the nitrogenase enzyme complex is present in restricted prokaryotes (diazotrophs). The other reduction pathways are assimilatory nitrate reduction and dissimilatory nitrate reduction both for conversion to ammonia, and denitrification. Denitrification is a respiration in which nitrate or nitrite is reduced as a terminal electron acceptor under low oxygen or anoxic conditions, producing gaseous nitrogen compounds (N2, NO and N2O) to the atmosphere. The two oxidation pathways are nitrification and anaerobic ammonium oxidation (anammox). Nitrification is the oxidation of ammonia (NH3) with oxygen into nitrite followed by the oxidation of nitrite into nitrate. The first step is performed by ammonia-oxidizing microorganisms (e.g., Nitrosomonas and Nitrosococcus) and the second step by nitrite-oxidizing microorganisms (e.g., Nitrobacter). Anammox is a biochemical process of oxidizing ammonium (NH4+) into dinitrogen gas (N2) using nitrite as an electron acceptor. It occurs in the anammoxosome, a membrane bound compartment inside the cytoplasm, of anammox bacteria (e.g., Planctomycetes).

## Assimilatory nitrate reduction, nitrate => ammonia (module M00531, complete in this genome)
1) Nitrate <=> Nitrite. Nitrite + Acceptor + H2O <=> Nitrate + Reduced acceptor (R00798, EC 1.7.99.-). Catalysed by assimilatory nitrate reductase catalytic subunit: Rta_26630.
2) Nitrite => Ammonia. Ammonia + 3 NAD+ + 2 H2O <=> Nitrite + 3 NADH + 3 H+ (R00787, EC 1.7.1.4). Catalysed by nitrite reductase [NAD(P)H] small subunit: Rta_26620; nitrite reductase [NAD(P)H] large subunit: Rta_26600. Alternatively: Ammonia + 3 NADP+ + 2 H2O <=> Nitrite + 3 NADPH + 3 H+ (R00789, EC 1.7.1.4). Catalysed by nitrite reductase [NAD(P)H] small subunit: Rta_26620; nitrite reductase [NAD(P)H] large subunit: Rta_26600.

## Further reactions
* Ammonia => L-Glutamine. ATP + L-Glutamate + Ammonia <=> ADP + Orthophosphate + L-Glutamine (R00253, EC 6.3.1.2). Catalysed by glutamine synthetase: glnA (Rta_14420), Rta_17990, Rta_37590.
* L-Glutamate <=> Ammonia. L-Glutamate + NADP+ + H2O <=> 2-Oxoglutarate + Ammonia + NADPH + H+ (R00248, EC 1.4.1.13, 1.4.1.4). Catalysed by glutamate dehydrogenase (NADP+): gdhA (Rta_06080); glutamate synthase (NADPH) large chain: gltB (Rta_08100); glutamate synthase (NADPH) small chain: gtlD (Rta_08110).
* L-Glutamine => L-Glutamate. 2 L-Glutamate + NADP+ <=> L-Glutamine + 2-Oxoglutarate + NADPH + H+ (R00114, EC 1.4.1.13). Catalysed by glutamate synthase (NADPH) large chain: gltB; glutamate synthase (NADPH) small chain: gtlD.
* CO2 => HCO3-. HCO3- + H+ <=> CO2 + H2O (R10092, EC 4.2.1.1). Catalysed by carbonic anhydrase: cynT (Rta_05650); carbonic anhydrase: Rta_25870.
* 2-Nitropropane => Nitrite. Ethylnitronate + Oxygen + Reduced FMN <=> Acetaldehyde + Nitrite + FMN + H2O (R00025, EC 1.13.12.16). Catalysed by nitronate monooxygenase: Rta_25160.

## Other genes on the map
* Rta_26570: candidate ABC transporter probably involved in nitrate transport, periplasmic component [K15576]
* Rta_26580: candidate ABC transporter probably involved in nitrate transport, permease component [K15577]
* Rta_26590: candidate ABC transporter probably involved in nitrate transport, ATP-binding component [K15578; EC 7.3.2.4]

## Modules complete in this genome
* Assimilatory nitrate reduction, nitrate => ammonia (M00531)
